Organism: Sinorhizobium fredii NGR234. Proteins placed by automatic annotation (unreviewed entries).

Member: 6-carboxytetrahydropterin synthase (EC 4.1.2.50). Genes: NGR_b18170 (Q6W2G4)
  7,8-dihydroneopterin 3'-triphosphate + H2O = 6-carboxy-5,6,7,8-tetrahydropterin + triphosphate + acetaldehyde + 2 H(+) [RHEA:27966]
Member: 7-carboxy-7-deazaguanine synthase (EC 4.3.99.3). Genes: exsE (NGR_b18160, C3KLI0)
  6-carboxy-5,6,7,8-tetrahydropterin + H(+) = 7-carboxy-7-carbaguanine + NH4(+) [RHEA:27974]

Pathway: 7-cyano-7-deazaguanine biosynthesis (purine metabolism) in Sinorhizobium fredii NGR234.
